Phytohormone action > abscisic acid > biosynthesis > neoxanthin biosynthesis cofactor (NXD1)
Solanum tuberosum, MapMan bin assignment (PLAZA 5.0)

Identifier: 11.1.1.3
Parent bin: Phytohormone action > abscisic acid > biosynthesis

Genes assigned to this bin (1):
- LOC102594860 (uncharacterized LOC102594860)
